Galactose metabolism in Enterococcus saccharolyticus subsp. saccharolyticus ATCC 43076

Class: Carbohydrate metabolism. Proteins placed by automatic annotation (unreviewed entries).

Member: galactokinase (EC 2.7.1.6). Genes: galK (OMQ_01667, S0NJT0)
  alpha-D-galactose + ATP = alpha-D-galactose 1-phosphate + ADP + H(+) [RHEA:13553]
Member: UDP-glucose--hexose-1-phosphate uridylyltransferase (EC 2.7.7.12). Genes: galT (OMQ_01665, S0JNE6)
  alpha-D-galactose 1-phosphate + UDP-alpha-D-glucose = alpha-D-glucose 1-phosphate + UDP-alpha-D-galactose [RHEA:13989]
Member: UDP-glucose 4-epimerase (EC 5.1.3.2). Genes: OMQ_01666 (S0J8B5), OMQ_00490 (S0JUY1)
  UDP-alpha-D-glucose = UDP-alpha-D-galactose [RHEA:22168]
